DTTP biosynthesis in Pseudomonas poae

Class: Pyrimidine metabolism. Proteins placed by automatic annotation (unreviewed entries).

Member: thymidylate synthase (EC 2.1.1.45). Genes: thyA (CQZ99_13465, A0A2S9ESG0)
  dUMP + (6R)-5,10-methylene-5,6,7,8-tetrahydrofolate = 7,8-dihydrofolate + dTMP [RHEA:12104]
